# Glycolysis / Gluconeogenesis - Bacillus cabrialesii
KEGG pathway bcab00010
Organism: Bacillus cabrialesii (Prokaryotes > Bacteria > Bacilli > Bacillus)
Genes are placed on KEGG's reference pathway by orthology. The organism may not use every step.
Class: Metabolism > Carbohydrate metabolism

Glycolysis is the process of converting glucose into pyruvate and generating small amounts of ATP (energy) and NADH (reducing power). It is a central pathway that produces important precursor metabolites: six-carbon compounds of glucose-6P and fructose-6P and three-carbon compounds of glycerone-P, glyceraldehyde-3P, glycerate-3P, phosphoenolpyruvate, and pyruvate. Acetyl-CoA, another important precursor metabolite, is produced by oxidative decarboxylation of pyruvate. When the enzyme genes of this pathway are examined in completely sequenced genomes, the reaction steps of three-carbon compounds from glycerone-P to pyruvate form a conserved core module, which is found in almost all organisms and which sometimes contains operon structures in bacterial genomes. Gluconeogenesis is a synthesis pathway of glucose from noncarbohydrate precursors. It is essentially a reversal of glycolysis with minor variations of alternative paths.

Glycolysis (Embden-Meyerhof pathway), glucose => pyruvate (module M00001, complete in this genome)
(1) alpha-D-Glucose => alpha-D-Glucose 6-phosphate. ATP + alpha-D-Glucose <=> ADP + alpha-D-Glucose 6-phosphate (R01786, EC 2.7.1.2). Catalysed by glucokinase: glcK (EFK13_12640).
(2) alpha-D-Glucose 6-phosphate <=> D-Fructose 6-phosphate (R13199, EC 5.3.1.9). Catalysed by glucose-6-phosphate isomerase: EFK13_16080.
(3) D-Fructose 6-phosphate => D-Fructose 1,6-bisphosphate. ATP + D-Fructose 6-phosphate <=> ADP + D-Fructose 1,6-bisphosphate (R00756, EC 2.7.1.11). Catalysed by 6-phosphofructokinase 1: pfkA (EFK13_14845).
(4) D-Fructose 1,6-bisphosphate <=> Glycerone phosphate + D-Glyceraldehyde 3-phosphate (R01068, EC 4.1.2.13). Catalysed by fructose-bisphosphate aldolase, class II: EFK13_19105.
(5) Glycerone phosphate <=> D-Glyceraldehyde 3-phosphate. D-Glyceraldehyde 3-phosphate <=> Glycerone phosphate (R01015, EC 5.3.1.1). Catalysed by triosephosphate isomerase (TIM): tpiA (EFK13_17410).
(6) D-Glyceraldehyde 3-phosphate <=> 3-Phospho-D-glyceroyl phosphate. D-Glyceraldehyde 3-phosphate + Orthophosphate + NAD+ <=> 3-Phospho-D-glyceroyl phosphate + NADH + H+ (R01061, EC 1.2.1.12, 1.2.1.59). Catalysed by glyceraldehyde 3-phosphate dehydrogenase (phosphorylating): gap (EFK13_17420); glyceraldehyde-3-phosphate dehydrogenase (NAD(P)+) (phosphorylating): EFK13_14760. Alternatively: D-Glyceraldehyde 3-phosphate + Orthophosphate + NADP+ <=> 3-Phospho-D-glyceroyl phosphate + NADPH + H+ (R01063, EC 1.2.1.59). Catalysed by glyceraldehyde-3-phosphate dehydrogenase (NAD(P)+) (phosphorylating): EFK13_14760.
(7) 3-Phospho-D-glyceroyl phosphate <=> 3-Phospho-D-glycerate. ATP + 3-Phospho-D-glycerate <=> ADP + 3-Phospho-D-glyceroyl phosphate (R01512, EC 2.7.2.3). Catalysed by phosphoglycerate kinase: EFK13_17415.
(8) 3-Phospho-D-glycerate <=> 2-Phospho-D-glycerate. 2-Phospho-D-glycerate <=> 3-Phospho-D-glycerate (R01518, EC 5.4.2.12). Catalysed by 2,3-bisphosphoglycerate-independent phosphoglycerate mutase: gpmI (EFK13_17405).
(9) 2-Phospho-D-glycerate <=> Phosphoenolpyruvate. 2-Phospho-D-glycerate <=> Phosphoenolpyruvate + H2O (R00658, EC 4.2.1.11). Catalysed by enolase 1/2/3: eno (EFK13_17400).
(10) Phosphoenolpyruvate => Pyruvate. ATP + Pyruvate <=> ADP + Phosphoenolpyruvate (R00200, EC 2.7.1.40). Catalysed by pyruvate kinase: pyk (EFK13_14840).

Gluconeogenesis, oxaloacetate => fructose-6P (module M00003, complete in this genome)
(1) Oxaloacetate => Phosphoenolpyruvate. ATP + Oxaloacetate <=> ADP + Phosphoenolpyruvate + CO2 (R00341, EC 4.1.1.49). Catalysed by phosphoenolpyruvate carboxykinase (ATP): pckA (EFK13_15535).
(2) Phosphoenolpyruvate <=> 2-Phospho-D-glycerate. Reaction R00658 (eno), as in step 9 of module M00001.
(3) 2-Phospho-D-glycerate <=> 3-Phospho-D-glycerate. Reaction R01518 (gpmI), as in step 8 of module M00001.
(4) 3-Phospho-D-glycerate <=> 3-Phospho-D-glyceroyl phosphate. Reaction R01512 (EFK13_17415), as in step 7 of module M00001.
(5) 3-Phospho-D-glyceroyl phosphate <=> D-Glyceraldehyde 3-phosphate. Reaction R01061 (gap, EFK13_14760), as in step 6 of module M00001. Alternatively: Reaction R01063 (EFK13_14760), as in step 6 of module M00001.
(6) D-Glyceraldehyde 3-phosphate <=> Glycerone phosphate. Reaction R01015 (tpiA), as in step 5 of module M00001.
(7) Glycerone phosphate + D-Glyceraldehyde 3-phosphate <=> D-Fructose 1,6-bisphosphate. Reaction R01068 (EFK13_19105), as in step 4 of module M00001.
(8) D-Fructose 1,6-bisphosphate => D-Fructose 6-phosphate. D-Fructose 1,6-bisphosphate + H2O <=> D-Fructose 6-phosphate + Orthophosphate (R00762, EC 3.1.3.11). Catalysed by fructose-1,6-bisphosphatase II: glpX (EFK13_19090); fructose-1,6-bisphosphatase III: fbp (EFK13_20605).

Pyruvate oxidation, pyruvate => acetyl-CoA (module M00307, complete in this genome)
(1) Pyruvate + Thiamin diphosphate => 2-(alpha-Hydroxyethyl)thiamine diphosphate. Pyruvate + Thiamin diphosphate <=> 2-(alpha-Hydroxyethyl)thiamine diphosphate + CO2 (R00014, EC 1.2.4.1). Catalysed by pyruvate dehydrogenase E1 component subunit alpha: pdhA (EFK13_08095); pyruvate dehydrogenase E1 component subunit beta: pdhB (EFK13_08100).
(2) 2-(alpha-Hydroxyethyl)thiamine diphosphate + Enzyme N6-(lipoyl)lysine <=> [Dihydrolipoyllysine-residue acetyltransferase] S-acetyldihydrolipoyllysine + Thiamin diphosphate (R03270, EC 1.2.4.1). Catalysed by pyruvate dehydrogenase E1 component subunit alpha: pdhA; pyruvate dehydrogenase E1 component subunit beta: pdhB.
(3) [Dihydrolipoyllysine-residue acetyltransferase] S-acetyldihydrolipoyllysine <=> Acetyl-CoA + Enzyme N6-(dihydrolipoyl)lysine. Acetyl-CoA + Enzyme N6-(dihydrolipoyl)lysine <=> CoA + [Dihydrolipoyllysine-residue acetyltransferase] S-acetyldihydrolipoyllysine (R02569, EC 2.3.1.12). Catalysed by pyruvate dehydrogenase E2 component (dihydrolipoyllysine-residue acetyltransferase): EFK13_04570, pdhC (EFK13_08105).
- Alternative to steps 1-3: Pyruvate => Acetyl-CoA. Pyruvate + CoA + NAD+ <=> Acetyl-CoA + CO2 + NADH + H+ (R00209, EC 1.2.1.104). Catalysed by pyruvate dehydrogenase E1 component subunit alpha: pdhA; pyruvate dehydrogenase E1 component subunit beta: pdhB; dihydrolipoyl dehydrogenase: acoL (EFK13_04575), lpdA (EFK13_08110), lpdA (EFK13_12225); pyruvate dehydrogenase E2 component (dihydrolipoyllysine-residue acetyltransferase): EFK13_04570, pdhC.
(4) Enzyme N6-(dihydrolipoyl)lysine <=> Enzyme N6-(lipoyl)lysine. Enzyme N6-(dihydrolipoyl)lysine + NAD+ <=> Enzyme N6-(lipoyl)lysine + NADH + H+ (R07618, EC 1.8.1.4). Catalysed by dihydrolipoyl dehydrogenase: acoL, lpdA.

Further reactions
- alpha-D-Glucose <=> beta-D-Glucose (R01602, EC 5.1.3.3). Catalysed by aldose 1-epimerase: galM (EFK13_10150).
- beta-D-Glucose => beta-D-Glucose 6-phosphate. ATP + beta-D-Glucose <=> ADP + beta-D-Glucose 6-phosphate (R01600, EC 2.7.1.2). Catalysed by glucokinase: glcK.
- alpha-D-Glucose 6-phosphate <=> beta-D-Glucose 6-phosphate (R02739, EC 5.3.1.9). Catalysed by glucose-6-phosphate isomerase: EFK13_16080.
- alpha-D-Glucose 6-phosphate <=> beta-D-Fructose 6-phosphate (R02740, EC 5.3.1.9). Catalysed by glucose-6-phosphate isomerase: EFK13_16080.
- Pyruvate <=> Phosphoenolpyruvate. ATP + Pyruvate + Orthophosphate <=> AMP + Phosphoenolpyruvate + Diphosphate (R00206, EC 2.7.9.1). Catalysed by pyruvate, orthophosphate dikinase: EFK13_10500.
- Acetate => Acetyl-CoA. ATP + Acetate + CoA <=> AMP + Diphosphate + Acetyl-CoA (R00235, EC 6.2.1.1). Catalysed by acetyl-CoA synthetase: EFK13_15035, acsA (EFK13_15095).
- Acetaldehyde <=> Acetate. Acetaldehyde + NAD+ + H2O <=> Acetate + NADH + H+ (R00710, EC 1.2.1.3). Catalysed by aldehyde dehydrogenase (NAD+): dhaS (EFK13_10685), EFK13_19530, EFK13_19975, EFK13_20470.
- (S)-Lactate <=> Pyruvate. (S)-Lactate + NAD+ <=> Pyruvate + NADH + H+ (R00703, EC 1.1.1.27). Catalysed by L-lactate dehydrogenase: EFK13_01920.
- Ethanol <=> Acetaldehyde. Ethanol + NADP+ <=> Acetaldehyde + NADPH + H+ (R00746, EC 1.1.1.2). Catalysed by alcohol dehydrogenase (NADP+): EFK13_13705.
- Ethanol <=> Acetaldehyde. Ethanol + NAD+ <=> Acetaldehyde + NADH + H+ (R00754, EC 1.1.1.1). Catalysed by S-(hydroxymethyl)glutathione dehydrogenase / alcohol dehydrogenase: EFK13_02095, EFK13_13665; alcohol dehydrogenase, propanol-preferring: adhP (EFK13_10470).
- D-Glucose 1-phosphate <=> alpha-D-Glucose 6-phosphate (R00959, EC 5.4.2.2). Catalysed by phosphoglucomutase: pgcA (EFK13_05300).
- D-Glucose => alpha-D-Glucose 6-phosphate. Protein N(pi)-phospho-L-histidine + D-Glucose <=> Protein histidine + alpha-D-Glucose 6-phosphate (R02738, EC 2.7.1.199). Catalysed by sugar PTS system EIIA component: EFK13_11275; glucose PTS system EIICBA or EIICB component: ptsG (EFK13_07740).
- Salicin => Salicin 6-phosphate. Protein N(pi)-phospho-L-histidine + Salicin <=> Protein histidine + Salicin 6-phosphate (R04394, EC 2.7.1.-). Catalysed by sugar PTS system EIIA component: EFK13_11275.
- Salicin 6-phosphate => beta-D-Glucose 6-phosphate. Salicin 6-phosphate + H2O <=> Salicyl alcohol + beta-D-Glucose 6-phosphate (R05134, EC 3.2.1.86). Catalysed by 6-phospho-beta-glucosidase: licH (EFK13_19835); 6-phospho-beta-glucosidase: bglC (EFK13_02125), EFK13_03440, EFK13_20100, bglH (EFK13_20190).
- Arbutin => Arbutin 6-phosphate. Protein N(pi)-phospho-L-histidine + Arbutin <=> Protein histidine + Arbutin 6-phosphate (R05132, EC 2.7.1.-). Catalysed by sugar PTS system EIIA component: EFK13_11275.
- Arbutin 6-phosphate => beta-D-Glucose 6-phosphate. Arbutin 6-phosphate + H2O <=> Hydroquinone + beta-D-Glucose 6-phosphate (R05133, EC 3.2.1.86). Catalysed by 6-phospho-beta-glucosidase: licH; 6-phospho-beta-glucosidase: bglC, EFK13_03440, EFK13_20100, bglH.

Compounds on the reference map, across all species
Pyruvate; Acetyl-CoA; D-Glucose; Acetate; Oxaloacetate; Thiamin diphosphate; Phosphoenolpyruvate; Acetaldehyde; D-Fructose 6-phosphate; D-Glucose 1-phosphate; Glycerone phosphate; D-Glyceraldehyde 3-phosphate; (S)-Lactate; 3-Phospho-D-glycerate; beta-D-Glucose; 3-Phospho-D-glyceroyl phosphate; alpha-D-Glucose; D-Fructose 1,6-bisphosphate; Ethanol; 2-Phospho-D-glycerate; alpha-D-Glucose 6-phosphate; 2,3-Bisphospho-D-glycerate; beta-D-Glucose 6-phosphate; Salicin; 2-(alpha-Hydroxyethyl)thiamine diphosphate; Arbutin; Arbutin 6-phosphate; Salicin 6-phosphate; Enzyme N6-(lipoyl)lysine; Enzyme N6-(dihydrolipoyl)lysine; [Dihydrolipoyllysine-residue acetyltransferase] S-acetyldihydrolipoyllysine

Modules complete in this genome
- Glycolysis, core module involving three-carbon compounds (M00002)
- Gluconeogenesis, oxaloacetate => fructose-6P (M00003)
- Glycolysis (Embden-Meyerhof pathway), glucose => pyruvate (M00001)
- Pyruvate oxidation, pyruvate => acetyl-CoA (M00307)

Related pathways
- Citrate cycle (TCA cycle); Pentose phosphate pathway; Starch and sucrose metabolism; Pyruvate metabolism; Propanoate metabolism; Carbon fixation by Calvin cycle
